ABC transporters in Naumovozyma castellii
Subsystem of ecModel (Yeast-Species-GEMs, ec_Naumovozyma_castellii_GEM), a genome-scale metabolic model of Naumovozyma castellii. It holds 10 reactions and 2 genes.

- ATP [cytoplasm] + H2O [cytoplasm] + lauroyl-CoA [cytoplasm] => ADP [cytoplasm] + H+ [cytoplasm] + lauroyl-CoA [peroxisome] + phosphate [cytoplasm]. fatty acyl-CoA transport via ABC system (C12:0), encoded by PXA2 [G0V5T8_NAUCC] and PXA1 [G0VBB3_NAUCC].
- ATP [cytoplasm] + H2O [cytoplasm] + myristoyl-CoA [cytoplasm] => ADP [cytoplasm] + H+ [cytoplasm] + myristoyl-CoA [peroxisome] + phosphate [cytoplasm]. fatty acyl-CoA transport via ABC system (C14:0), encoded by PXA2 [G0V5T8_NAUCC] and PXA1 [G0VBB3_NAUCC].
- ATP [cytoplasm] + H2O [cytoplasm] + palmitoyl-CoA [cytoplasm] => ADP [cytoplasm] + H+ [cytoplasm] + palmitoyl-CoA [peroxisome] + phosphate [cytoplasm]. fatty acyl-CoA transport via ABC system (C16:0), encoded by PXA2 [G0V5T8_NAUCC] and PXA1 [G0VBB3_NAUCC].
- ATP [cytoplasm] + H2O [cytoplasm] + palmitoleoyl-CoA(4-) [cytoplasm] => ADP [cytoplasm] + H+ [cytoplasm] + phosphate [cytoplasm] + palmitoleoyl-CoA(4-) [peroxisome]. fatty acyl-CoA transport via ABC system (C16:1), encoded by PXA2 [G0V5T8_NAUCC] and PXA1 [G0VBB3_NAUCC].
- ATP [cytoplasm] + H2O [cytoplasm] + stearoyl-CoA [cytoplasm] => ADP [cytoplasm] + H+ [cytoplasm] + phosphate [cytoplasm] + stearoyl-CoA [peroxisome]. fatty acyl-CoA transport via ABC system (C18:0), encoded by PXA2 [G0V5T8_NAUCC] and PXA1 [G0VBB3_NAUCC].
- ATP [cytoplasm] + H2O [cytoplasm] + oleoyl-CoA [cytoplasm] => ADP [cytoplasm] + H+ [cytoplasm] + oleoyl-CoA [peroxisome] + phosphate [cytoplasm]. fatty acyl-CoA transport via ABC system (C18:1), encoded by PXA2 [G0V5T8_NAUCC] and PXA1 [G0VBB3_NAUCC].
- ATP [cytoplasm] + H2O [cytoplasm] + icosanoyl-CoA [cytoplasm] => ADP [cytoplasm] + H+ [cytoplasm] + phosphate [cytoplasm] + icosanoyl-CoA [peroxisome]. fatty acyl-CoA transport via ABC system (C20:0), encoded by PXA2 [G0V5T8_NAUCC] and PXA1 [G0VBB3_NAUCC].
- ATP [cytoplasm] + H2O [cytoplasm] + docosanoyl-CoA [cytoplasm] => ADP [cytoplasm] + H+ [cytoplasm] + phosphate [cytoplasm] + docosanoyl-CoA [peroxisome]. fatty acyl-CoA transport via ABC system (C22:0), encoded by PXA2 [G0V5T8_NAUCC] and PXA1 [G0VBB3_NAUCC].
- ATP [cytoplasm] + H2O [cytoplasm] + tetracosanoyl-CoA [cytoplasm] => ADP [cytoplasm] + H+ [cytoplasm] + phosphate [cytoplasm] + tetracosanoyl-CoA [peroxisome]. fatty acyl-CoA transport via ABC system (C24:0), encoded by PXA2 [G0V5T8_NAUCC] and PXA1 [G0VBB3_NAUCC].
- ATP [cytoplasm] + H2O [cytoplasm] + hexacosanoyl-CoA [cytoplasm] => ADP [cytoplasm] + H+ [cytoplasm] + hexacosanoyl-CoA [peroxisome] + phosphate [cytoplasm]. fatty acyl-CoA transport via ABC system (C26:0), encoded by PXA2 [G0V5T8_NAUCC] and PXA1 [G0VBB3_NAUCC].